Nuclear Envelope Breakdown

Organism: Mus musculus
Source: Reactome R-MMU-2980766; GO: mitotic nuclear membrane disassembly (GO:0007077)

Inferred computationally, by protein orthology, from the curated human pathway; names of forms and residue numbers follow that pathway's proteins.

References, PMID: 19234477

Part of: Mitotic Prophase
Contains the pathways:
- Activation of NIMA Kinases NEK9, NEK6, NEK7
- Nuclear Pore Complex (NPC) Disassembly
- Depolymerization of the Nuclear Lamina

Steps:

Step 1. VRK1/VRK2 phosphorylate BANF1
6 ATP [nucleoplasm] + EMD/TMPO/LEMD3/LEMD2:Lamin filaments:BANF1:Chromatin [nuclear envelope] → p-T2,T3,S4-BANF1 [nucleoplasm] + 6 ADP [nucleoplasm] + Chromatin [chromosome] + EMD/TMPO/LEMD3/LEMD2:Lamin filaments [nuclear envelope]
Catalyst: VRK1/VRK2 [nucleoplasm], protein serine/threonine kinase activity (EC 2.7.11.-)
Where:
  EMD/TMPO/LEMD3/LEMD2:Lamin filaments:BANF1:Chromatin = complex of EMD/ TMPO/ LEMD3/ LEMD2, Chromatin, Lamin filaments, BANF1
  EMD/ TMPO/ LEMD3/ LEMD2 = any of EMD, Rbm39(1-911)
  Chromatin = any of Sister Centromere, Sister Chromatid
  BANF1 (as a complex) = complex of 2 BANF1
  p-T2,T3,S4-BANF1 = complex of 2 phospho-Banf1
  phospho-Banf1: with O-phospho-L-threonine at 2, O-phospho-L-threonine at 3, O-phospho-L-serine at 4
  EMD/TMPO/LEMD3/LEMD2:Lamin filaments = complex of EMD/ TMPO/ LEMD3/ LEMD2, Lamin filaments
  VRK1/VRK2 = any of VRK1, VRK2-2
References, PMID: 15681850, 22770216, 16704422, 7937898, 10908652, 16339967, 9465049, 11285238, 11792822, 16371512, 15546916, 17170708, 16495336, 12493765
Leads on, in another pathway, to: Depolymerization of lamin filaments after PKC-mediated phosphorylation (in Depolymerization of the Nuclear Lamina)

Participating genes (sub-pathways included) (48): Aaas, Banf1, Ccnb1, Ccnb2, Cdk1, Cnep1r1, Ctdnep1, Emd, Lmna, Lmnb1, Lpin1, Lpin2, Lpin3, Ndc1, Nek9, Nup107, Nup133, Nup153, Nup155, Nup160, Nup188, Nup205, Nup210, Nup214, Nup35, Nup37, Nup42, Nup43, Nup50, Nup54, Nup58, Nup62, Nup85, Nup88, Nup93, Nup98, Plk1, Pom121, Prkca, Prkcb, Rae1, Ranbp2, Rbm39, Sec13, Seh1l, Tpr, Vrk1, Vrk2